Protein modification > phosphorylation > CMGC protein kinase superfamily > CDK protein kinase families > protein kinase (CDKF/CDK20)
Triticum turgidum, MapMan bin assignment (PLAZA 5.0)

Identifier: 18.4.3.1.6
Parent bin: Protein modification > phosphorylation > CMGC protein kinase superfamily > CDK protein kinase families

Genes assigned to this bin (2):
- TRITD7Bv1G136820
- TRITD7Av1G183830
